One subsystem of Halomonas_stevensii_CORRECTED (javiersolerasanchez/TFG_MicrobialCommunity), a genome-scale metabolic model of Vreelandella stevensii: 4 reactions and 3 genes.
The model file names no subsystems; reactions are grouped by the subsystem or pathway that their identifiers have in BiGG, VMH, KEGG or MetaCyc, so a group may be only a fragment of its pathway.

- H2O [cytosol_0] + D-Galactosamine 6-phosphate [cytosol] → NH3 [cytosol_0] + D-Tagatose 6-phosphate [cytosol_0]. rxn11877 (EC 5.3.1.-), no gene assigned.
- ATP + D-Tagatose 6-phosphate ⇌ ADP + D-Tagatose 1,6-biphosphate in the cytosol_0. ATP:D-tagatose-6-phosphate 1-phosphotransferase (EC 2.7.1.11, 2.7.1.144, 2.7.1.56), encoded by fig|1177117.3.peg.468.
- H2O + Melitose → D-Fructose + Melibiose in the cytosol_0. Raffinose fructohydrolase (EC 3.2.1.26), encoded by fig|1177117.3.peg.947.
- UDP-glucose ⇌ UDP-galactose in the cytosol_0. UDPglucose 4-epimerase (EC 5.1.3.2), encoded by fig|1177117.3.peg.75.

Genes: fig|1177117.3.peg.947, fig|1177117.3.peg.75, fig|1177117.3.peg.468

Subsystem: Galactose metabolism